5-phospho-alpha-D-ribose 1-diphosphate biosynthesis in Bacillus infantis NRRL B-14911

Class: Metabolic intermediate biosynthesis. Proteins placed by automatic annotation (unreviewed entries).

Sub-pathway: 5-phospho-alpha-D-ribose 1-diphosphate from D-ribose 5-phosphate (route I)
Step 1 of 1: ribose-phosphate diphosphokinase (EC 2.7.6.1). Genes: prs (N288_00335, U5L4L3)
  D-ribose 5-phosphate + ATP = 5-phospho-alpha-D-ribose 1-diphosphate + AMP + H(+) [RHEA:15609]

Not placed at a step:
Member: phosphopentomutase (EC 5.4.2.7). Genes: deoB (N288_17455, U5LFC3)
  alpha-D-ribose 1-phosphate = D-ribose 5-phosphate [RHEA:18793]
  2-deoxy-alpha-D-ribose 1-phosphate = 2-deoxy-D-ribose 5-phosphate [RHEA:27658]
